Coenzyme metabolism > chlorophyll metabolism > chlorophyll biosynthesis > magnesium-chelatase complex > component CHLH
Spirodela polyrhiza, MapMan bin assignment (PLAZA 5.0)

Identifier: 7.13.1.1.2
Parent bin: Coenzyme metabolism > chlorophyll metabolism > chlorophyll biosynthesis > magnesium-chelatase complex

Genes assigned to this bin (1):
- Spipo22G0000400
